A KEGG organism pathway
Organism: Dysgonomonas sp. HDW5A (Prokaryotes > Bacteria > Bacteroidota > Dysgonomonas)
Projected from a reference pathway through KEGG orthologs, so not all of it need apply to this organism.

[Reactions]
L-Tyrosine => L-Tyrosyl-tRNA(Tyr). ATP + L-Tyrosine + tRNA(Tyr) <=> AMP + Diphosphate + L-Tyrosyl-tRNA(Tyr) (R02918, EC 6.1.1.1). Catalysed by tyrosyl-tRNA synthetase: G7050_10400.
L-Alanine => L-Alanyl-tRNA. ATP + L-Alanine + tRNA(Ala) <=> AMP + Diphosphate + L-Alanyl-tRNA (R03038, EC 6.1.1.7). Catalysed by alanyl-tRNA synthetase: alaS (G7050_13655).
L-Arginine => L-Arginyl-tRNA(Arg). ATP + L-Arginine + tRNA(Arg) <=> AMP + Diphosphate + L-Arginyl-tRNA(Arg) (R03646, EC 6.1.1.19). Catalysed by arginyl-tRNA synthetase: G7050_09175.
L-Asparagine => L-Asparaginyl-tRNA(Asn). ATP + L-Asparagine + tRNA(Asn) <=> AMP + Diphosphate + L-Asparaginyl-tRNA(Asn) (R03648, EC 6.1.1.22). Catalysed by asparaginyl-tRNA synthetase: asnS (G7050_09505).
L-Cysteine => L-Cysteinyl-tRNA(Cys). ATP + L-Cysteine + tRNA(Cys) <=> AMP + Diphosphate + L-Cysteinyl-tRNA(Cys) (R03650, EC 6.1.1.16). Catalysed by cysteinyl-tRNA synthetase: G7050_07010.
L-Glutamine => Glutaminyl-tRNA. ATP + L-Glutamine + tRNA(Gln) <=> AMP + Diphosphate + Glutaminyl-tRNA (R03652, EC 6.1.1.18). Catalysed by glutaminyl-tRNA synthetase: G7050_04340.
Glycine => Glycyl-tRNA(Gly). ATP + Glycine + tRNA(Gly) <=> AMP + Diphosphate + Glycyl-tRNA(Gly) (R03654, EC 6.1.1.14). Catalysed by glycyl-tRNA synthetase: G7050_06030.
L-Histidine => L-Histidyl-tRNA(His). ATP + L-Histidine + tRNA(His) <=> AMP + Diphosphate + L-Histidyl-tRNA(His) (R03655, EC 6.1.1.21). Catalysed by histidyl-tRNA synthetase: G7050_01690.
L-Isoleucine => L-Isoleucyl-tRNA(Ile). ATP + L-Isoleucine + tRNA(Ile) <=> AMP + Diphosphate + L-Isoleucyl-tRNA(Ile) (R03656, EC 6.1.1.5). Catalysed by isoleucyl-tRNA synthetase: G7050_16195.
L-Leucine => L-Leucyl-tRNA. ATP + L-Leucine + tRNA(Leu) <=> AMP + Diphosphate + L-Leucyl-tRNA (R03657, EC 6.1.1.4). Catalysed by leucyl-tRNA synthetase: G7050_09025.
L-Lysine => L-Lysyl-tRNA. ATP + L-Lysine + tRNA(Lys) <=> AMP + Diphosphate + L-Lysyl-tRNA (R03658, EC 6.1.1.6). Catalysed by lysyl-tRNA synthetase, class II: lysS (G7050_02930).
L-Methionine => L-Methionyl-tRNA. ATP + L-Methionine + tRNA(Met) <=> AMP + Diphosphate + L-Methionyl-tRNA (R03659, EC 6.1.1.10). Catalysed by methionyl-tRNA synthetase: metG (G7050_05540).
L-Methionyl-tRNA + 10-Formyltetrahydrofolate <=> Tetrahydrofolate + N-Formylmethionyl-tRNA (R03940, EC 2.1.2.9). Catalysed by methionyl-tRNA formyltransferase: G7050_14860.
L-Phenylalanine => L-Phenylalanyl-tRNA(Phe). ATP + L-Phenylalanine + tRNA(Phe) <=> AMP + Diphosphate + L-Phenylalanyl-tRNA(Phe) (R03660, EC 6.1.1.20). Catalysed by phenylalanyl-tRNA synthetase alpha chain: pheS (G7050_11185); phenylalanyl-tRNA synthetase beta chain: G7050_16920.
L-Proline => L-Prolyl-tRNA(Pro). ATP + L-Proline + tRNA(Pro) <=> AMP + Diphosphate + L-Prolyl-tRNA(Pro) (R03661, EC 6.1.1.15). Catalysed by prolyl-tRNA synthetase: G7050_01930.
L-Serine => L-Seryl-tRNA(Ser). ATP + L-Serine + tRNA(Ser) <=> AMP + Diphosphate + L-Seryl-tRNA(Ser) (R03662, EC 6.1.1.11). Catalysed by seryl-tRNA synthetase: serS (G7050_01135).
L-Threonine => L-Threonyl-tRNA(Thr). ATP + L-Threonine + tRNA(Thr) <=> AMP + Diphosphate + L-Threonyl-tRNA(Thr) (R03663, EC 6.1.1.3). Catalysed by threonyl-tRNA synthetase: thrS (G7050_07930).
L-Tryptophan => L-Tryptophanyl-tRNA(Trp). ATP + L-Tryptophan + tRNA(Trp) <=> AMP + Diphosphate + L-Tryptophanyl-tRNA(Trp) (R03664, EC 6.1.1.2). Catalysed by tryptophanyl-tRNA synthetase: trpS (G7050_06210).
L-Valine => L-Valyl-tRNA(Val). ATP + L-Valine + tRNA(Val) <=> AMP + Diphosphate + L-Valyl-tRNA(Val) (R03665, EC 6.1.1.9). Catalysed by valyl-tRNA synthetase: G7050_03610.
L-Aspartate => L-Aspartyl-tRNA(Asp). tRNA(Asp) + L-Aspartate + ATP <=> L-Aspartyl-tRNA(Asp) + Diphosphate + AMP (R05577, EC 6.1.1.12). Catalysed by aspartyl-tRNA synthetase: aspS (G7050_17155).
L-Serine => L-Seryl-tRNA(Sec). ATP + L-Serine + tRNA(Sec) <=> AMP + Diphosphate + L-Seryl-tRNA(Sec) (R08218, EC 6.1.1.11). Catalysed by seryl-tRNA synthetase: serS.

[Other genes on the map]
G7050_01385: tRNA-Ala [K14218]
G7050_05845: tRNA-Ala [K14218]
G7050_09735: tRNA-Ala [K14218]
G7050_17320: tRNA-Ala [K14218]
G7050_03050: tRNA-Ala [K14218]
G7050_02875: tRNA-Arg [K14219]
G7050_06185: tRNA-Arg [K14219]
G7050_14300: tRNA-Arg [K14219]
G7050_01470: tRNA-Arg [K14219]
G7050_07400: tRNA-Asn [K14220]
G7050_07405: tRNA-Asn [K14220]
G7050_09880: tRNA-Asp [K14221]
G7050_01210: tRNA-Cys [K14222]
G7050_13525: tRNA-Glu [K14224]
G7050_07530: tRNA-Gly [K14225]
G7050_16005: tRNA-Gly [K14225]
G7050_04995: tRNA-Gly [K14225]
G7050_12635: tRNA-Gly [K14225]
G7050_04225: tRNA-His [K14226]
G7050_01390: tRNA-Ile [K14227]
G7050_05850: tRNA-Ile [K14227]
G7050_09730: tRNA-Ile [K14227]
G7050_17325: tRNA-Ile [K14227]
G7050_05090: tRNA-Leu [K14228]
G7050_05805: tRNA-Leu [K14228]
G7050_07525: tRNA-Leu [K14228]
G7050_16010: tRNA-Leu [K14228]
G7050_06265: tRNA-Lys [K14229]
G7050_08175: tRNA-Lys [K14229]
G7050_08590: tRNA-Lys [K14229]
G7050_07840: tRNA-Ile [K14230]
G7050_15220: tRNA-Met [K14230]
G7050_16995: tRNA-Met [K14230]
G7050_08615: tRNA-Phe [K14231]
G7050_08705: tRNA-Phe [K14231]
G7050_17160: tRNA-Pro [K14232]
G7050_12910: tRNA-Pro [K14232]
G7050_06795: tRNA-Pro [K14232]
G7050_10625: tRNA-Ser [K14233]
G7050_06260: tRNA-Ser [K14233]
G7050_10485: tRNA-Ser [K14233]
G7050_05000: tRNA-Thr [K14234]
G7050_04985: tRNA-Thr [K14234]
G7050_13765: tRNA-Thr [K14234]
G7050_05010: tRNA-Trp [K14235]
G7050_04990: tRNA-Tyr [K14236]
G7050_12630: tRNA-Tyr [K14236]
G7050_06160: tRNA-Val [K14237]

Name of this pathway: Aminoacyl-tRNA biosynthesis - Dysgonomonas sp. HDW5A
KEGG pathway dys00970
Class: Genetic Information Processing > Translation
